GMP biosynthesis in Alkalibacillus haloalkaliphilus

Class: Purine metabolism. Proteins placed by automatic annotation (unreviewed entries).

Sub-pathway: GMP from XMP (L-Gln route)
Step 1 of 1: GMP synthase (glutamine-hydrolyzing) (EC 6.3.5.2). Genes: guaA (AHA02nite_22980, A0A511WB30)
  XMP + L-glutamine + ATP + H2O = GMP + L-glutamate + AMP + diphosphate + 2 H(+) [RHEA:11680]
